L-threonine biosynthesis in Cenarchaeum symbiosum A

Class: Amino-acid biosynthesis. Proteins placed by automatic annotation (unreviewed entries).

Sub-pathway: L-threonine from L-aspartate
Step 1 of 5: aspartate kinase (EC 2.7.2.4). Genes: CENSYa_1423 (A0RXH8)
  L-aspartate + ATP = 4-phospho-L-aspartate + ADP [RHEA:23776]
Step 5 of 5: threonine synthase (EC 4.2.3.1). Genes: CENSYa_2045 (A0RZ81)
  O-phospho-L-homoserine + H2O = L-threonine + phosphate [RHEA:10840]

Not placed at a step:
Other members. Genes: CENSYa_0263 (A0RU88), CENSYa_1896 (A0RYT8), CENSYa_1993 (A0RZ30)
